MapMan bin: Photosynthesis > photophosphorylation > chlororespiration > NADH dehydrogenase-like (NDH) complex > assembly and maintenance > assembly factor (CRR6)
Species: Anthoceros agrestis
Database: MapMan bin assignment (PLAZA 5.0)
Identifier: 1.1.8.1.6.5
Parent bin: Photosynthesis > photophosphorylation > chlororespiration > NADH dehydrogenase-like (NDH) complex > assembly and maintenance

Genes assigned to this bin (1):
- AagrBONN_evm.TU.Sc2ySwM_362.135
